# Nutrient uptake > phosphorus assimilation > phosphate signalling > regulatory protein (SPX)

Organism: Cucumis sativus L.
Source: MapMan bin assignment (PLAZA 5.0)

Genes assigned to this bin (5):
CsaV3_1G030190, CsaV3_2G002890, CsaV3_3G046460, CsaV3_5G038190, CsaV3_6G009000

Identifier: 25.3.1.2
Parent bin: Nutrient uptake > phosphorus assimilation > phosphate signalling
